RNA polymerase II transcribes snRNA genes

Organism: Rattus norvegicus
Source: Reactome R-RNO-6807505; GO: snRNA transcription by RNA polymerase II (GO:0042795)

Inferred computationally, by protein orthology, from the curated human pathway; names of forms and residue numbers follow that pathway's proteins.

References, PMID: 20659008, 22622228, 11390411, 6201719, 18378697, 25882383, 18631122, 3837185, 24097444, 23932780, 18482001, 18442490

Part of: RNA Polymerase II Transcription

Steps in order:

Step 1. General transcription factors bind SNAPc:POU2F1:ZNF143:snRNA gene
Equation: GTF2B + SNAPc:POU2F1,2:SP1:ZNF143:snRNA gene + CDK7 + TBP + TFIIE + TFIIF + P-TEFb complex + TFIIA + snTAFc -> Initiation factors:CDK7:snRNA gene
Takes place in: nucleoplasm
Where:
  SNAPc:POU2F1,2:SP1:ZNF143:snRNA gene = complex of POU2F1,2:SP1:ZNF143:snRNA gene, SNAPc
  POU2F1,2:SP1:ZNF143:snRNA gene = complex of Ghost homologue of ZNF143, SP1, Ghost homologue of U1,U2,U4,U4atac,U5,U11,U12 gene, POU2F1,2
  POU2F1,2 = any of POU2F1, POU2F2
  SNAPc = complex of SNAPC2, SNAPC1, SNAPC3, Ghost homologue of SNAPC5, SNAPC4
  TFIIE = complex of GTF2E2, GTF2E1
  TFIIF = complex of GTF2F1, GTF2F2
  P-TEFb complex = complex of CDK9, CCNT1,CCNT2,CCNK
  CCNT1,CCNT2,CCNK = any of CCNK, A0A0G2JXM2, CCNT2
  TFIIA = complex of GTF2A1(1-274) (Gtf2a1), GTF2A2, GTF2A1(275-376) (Gtf2a1)
  snTAFc = complex of TAF13, TAF8, TAF11, TAF5, TAF6, TAF9
  Initiation factors:CDK7:snRNA gene = complex of GTF2B, SNAPc:POU2F1,2:SP1:ZNF143:snRNA gene, CDK7, TBP, TFIIE, TFIIF, P-TEFb complex, TFIIA, snTAFc
References, PMID: 16308568, 22441827, 8253082, 19667075, 10022900, 8339931
Next: step 2

Step 2. RNA polymerase II binds TBP:TFIIB:TFIIA:TFIIE:TFIIF:snTAFc:CDK7:SNAPc:POU2F1:ZNF143:RNU1-1,RNU2-1 gene
Equation: RNA Polymerase II holoenzyme complex (unphosphorylated) + Initiation factors:CDK7:snRNA gene -> RNA polymerase II (unphosphorylated):Initiation factors at promoter of snRNA gene
Takes place in: nucleoplasm
Where:
  RNA Polymerase II holoenzyme complex (unphosphorylated) = complex of Ghost homologue of POLR2K, POLR2E, POLR2B, POLR2C, POLR2I, A0A8I6A2X2, M0RBH0, POLR2J, POLR2G, POLR2H, POLR2A, POLR2F
  RNA polymerase II (unphosphorylated):Initiation factors at promoter of snRNA gene = complex of SNAPc:POU2F1,2:SP1:ZNF143:snRNA gene, RNA polymerase II (unphosphorylated):Initiation factors
  RNA polymerase II (unphosphorylated):Initiation factors = complex of GTF2B, RNA Polymerase II holoenzyme complex (unphosphorylated), CDK7, TBP, P-TEFb complex, TFIIE, TFIIF, TFIIA, snTAFc
References, PMID: 22441827, 2125285, 10022900
Next: step 3

Step 3. CDK7 phosphorylates serine-5 and serine-7 of heptad repeats in C-terminal domain of RNA polymerase II at snRNA promoter
Equation: 14 ATP + RNA polymerase II (unphosphorylated):Initiation factors at promoter of snRNA gene -> RNA polymerase II (phosphoserine-5,7):Initiation factors:CDK7:snRNA gene + 14 ADP
Takes place in: nucleoplasm
Enzyme or catalyst: RNA polymerase II (unphosphorylated):Initiation factors at promoter of snRNA gene, protein serine/threonine kinase activity (active unit: CDK7) (EC 2.7.11.-)
Where:
  RNA polymerase II (phosphoserine-5,7):Initiation factors:CDK7:snRNA gene = complex of Initiation factors:CDK7:snRNA gene, RNA Polymerase II holoenzyme complex (p-Ser5,7 CTD)
  RNA Polymerase II holoenzyme complex (p-Ser5,7 CTD) = complex of phospho-Polr2a {O-phospho-L-serine at 1843, O-phospho-L-serine at 1845, O-phospho-L-serine at 1850, O-phospho-L-serine at 1857, O-phospho-L-serine at 1864, O-phospho-L-serine at 1871, O-phospho-L-serine at 1878, O-phospho-L-serine at 1892, O-phospho-L-serine at 1899, O-phospho-L-serine at 1906, O-phospho-L-serine at 1913, O-phospho-L-serine at 1920, O-phospho-L-serine at 1927, O-phospho-L-serine at 1934}, Ghost homologue of POLR2K, POLR2E, POLR2B, POLR2C, POLR2I, A0A8I6A2X2, M0RBH0, POLR2J, POLR2G, POLR2H, POLR2F
References, PMID: 18079403, 12574128, 14701755, 19667075, 20457598
Next: step 4

Step 4. RPAP2 binds RNA polymerase II phosphorylated at serine-7 residues of heptad repeats in the C-terminal domain
Equation: RPRD2 + RNA polymerase II (phosphoserine-5,7):Initiation factors:CDK7:snRNA gene + RPAP2 + RPRD1A,B:RPRD1A,B -> RPAP2:RPRD1A,B:RPRD2:RNA polymerase II (phosphoserine-5,7):Initiation factors:snRNA gene
Takes place in: nucleoplasm
Where:
  RPRD1A,B:RPRD1A,B = complex of 2 RPRD1A,B
  RPRD1A,B = any of RPRD1A, RPRD1B
  RPAP2:RPRD1A,B:RPRD2:RNA polymerase II (phosphoserine-5,7):Initiation factors:snRNA gene = complex of RNA polymerase II (phospho-Ser5,7 CTD):RPRD1A,B:RPRD2:RPAP2, Initiation factors:CDK7:snRNA gene
  RNA polymerase II (phospho-Ser5,7 CTD):RPRD1A,B:RPRD2:RPAP2 = complex of RPRD2, RPAP2, RNA Polymerase II holoenzyme complex (p-Ser5,7 CTD), RPRD1A,B:RPRD1A,B
References, PMID: 24997600, 22137580, 22231121
Next: step 5

Step 5. Pre-snRNA transcript initiation, Integrator binding, LEC binding
Equation: ATP + LEC + CTP + Integrator + GTP + RPAP2:RPRD1A,B:RPRD2:RNA polymerase II (phosphoserine-5,7):Initiation factors:snRNA gene + UTP -> RNA polymerase II (phosphoserine-5,7):RPRD1A,B:RPRD2:RPAP2:Integrator:LEC:pre-snRNA:Initiation factors:snRNA gene
Takes place in: nucleoplasm
Enzyme or catalyst: RPAP2:RPRD1A,B:RPRD2:RNA polymerase II (phosphoserine-5,7):Initiation factors:snRNA gene, DNA-directed RNA polymerase activity (active unit: RNA Polymerase II holoenzyme complex (p-Ser5,7 CTD)) (EC 2.7.7.6)
Activated by: DSIF complex
Where:
  LEC = complex of ELL,ELL2,ELL3, ICE2, ZC3H8, A0A8I5ZXX1
  ELL,ELL2,ELL3 = any of ELL, ELL2, ELL3
  Integrator = complex of INTS10, CPSF3L (Ints11), INTS5, INTS7, INTS2, INTS1, INTS4, Ints13, INTS8, INTS3, INTS6, NABP1,2, INTS12, VWA9 (Ints14), INTS9
  NABP1,2 = any of NABP1, NABP2
  RNA polymerase II (phosphoserine-5,7):RPRD1A,B:RPRD2:RPAP2:Integrator:LEC:pre-snRNA:Initiation factors:snRNA gene = complex of RNA polymerase II (phospho-Ser5,7 CTD):RDRP1A,B:RDRP2:RPAP2:Integrator:LEC, Ghost homologue of pre-snRNA, Initiation factors:CDK7:snRNA gene
  RNA polymerase II (phospho-Ser5,7 CTD):RDRP1A,B:RDRP2:RPAP2:Integrator:LEC = complex of RPRD2, LEC, Integrator, RPAP2, RNA Polymerase II holoenzyme complex (p-Ser5,7 CTD), RPRD1A,B:RPRD1A,B
  DSIF complex = complex of p-SUPT5H homologue A0A8I5ZQE4, Supt4h1
  p-SUPT5H homologue A0A8I5ZQE4: with phosphorylated residue
References, PMID: 18079403, 25675981, 16239144, 24997600, 20457598, 23932780, 22137580, 22231121
Next: step 6

Step 6. Pre-snRNA is elongated and capped with 7-methylguanosine
Equation: ATP + CTP + GTP + RNA polymerase II (phosphoserine-5,7):RPRD1A,B:RPRD2:RPAP2:Integrator:LEC:pre-snRNA:Initiation factors:snRNA gene + UTP -> RNA polymerase II (phosphoserine-2,7):RPAP2:Integrator:LEC:capped pre-snRNA:Initiation factors:snRNA gene
Takes place in: nucleoplasm
Enzyme or catalyst: RNA polymerase II (phosphoserine-5,7):RPRD1A,B:RPRD2:RPAP2:Integrator:LEC:pre-snRNA:Initiation factors:snRNA gene, DNA-directed RNA polymerase activity (active unit: RNA Polymerase II holoenzyme complex (p-Ser5,7 CTD)) (EC 2.7.7.6)
Activated by: RNA polymerase II (phosphoserine-5,7):RPRD1A,B:RPRD2:RPAP2:Integrator:LEC:pre-snRNA:Initiation factors:snRNA gene
Where:
  RNA polymerase II (phosphoserine-2,7):RPAP2:Integrator:LEC:capped pre-snRNA:Initiation factors:snRNA gene = complex of 5' 7-methylguanosine triphosphate pre-snRNA, Initiation factors:CDK7:snRNA gene, RNA polymerase II (phospho-Ser2,7 CTD):RPRD1A,B:RPRD2:RPAP2:Integrator:LEC
  5' 7-methylguanosine triphosphate pre-snRNA = complex of Ghost homologue of pre-snRNA, m7G cap
  m7G cap = 7-methylguanosine 5'-phosphate(1+)
  RNA polymerase II (phospho-Ser2,7 CTD):RPRD1A,B:RPRD2:RPAP2:Integrator:LEC = complex of RPRD2, LEC, Integrator, RNA Polymerase II holoenzyme complex (p-Ser2,7 CTD), RPAP2, RPRD1A,B:RPRD1A,B
  RNA Polymerase II holoenzyme complex (p-Ser2,7 CTD) = complex of Ghost homologue of POLR2K, POLR2E, POLR2B, POLR2C, POLR2I, A0A8I6A2X2, M0RBH0, phospho-Polr2a {O-phospho-L-serine at 1845, O-phospho-L-serine at 1847, O-phospho-L-serine at 1861, O-phospho-L-serine at 1868, O-phospho-L-serine at 1875, O-phospho-L-serine at 1882, O-phospho-L-serine at 1889, O-phospho-L-serine at 1896, O-phospho-L-serine at 1910, O-phospho-L-serine at 1917, O-phospho-L-serine at 1924, O-phospho-L-serine at 1931}, POLR2J, POLR2G, POLR2H, POLR2F
References, PMID: 2944599, 24997600, 22137580, 9407024, 22231121
Next: step 7

Step 7. CBCAP complex binds 7-methylguanosine cap of snRNA
Equation: SRRT + Cap Binding Complex (CBC) + PHAX + RNA polymerase II (phosphoserine-2,7):RPAP2:Integrator:LEC:capped pre-snRNA:Initiation factors:snRNA gene -> RNA polymerase II (phosphoserine-2,7):RPAP2:Integrator:LEC:CBCAP:capped pre-snRNA:Initiation factors:snRNA gene
Takes place in: nucleoplasm
Where:
  Cap Binding Complex (CBC) = complex of NCBP1, NCBP2
  RNA polymerase II (phosphoserine-2,7):RPAP2:Integrator:LEC:CBCAP:capped pre-snRNA:Initiation factors:snRNA gene = complex of CBCAP:capped pre-snRNA, Initiation factors:CDK7:snRNA gene, RNA polymerase II (phospho-Ser2,7 CTD):RPRD1A,B:RPRD2:RPAP2:Integrator:LEC
  CBCAP:capped pre-snRNA = complex of 5' 7-methylguanosine triphosphate pre-snRNA, SRRT, Cap Binding Complex (CBC), PHAX
References, PMID: 24270878
Next: step 8

Step 8. Integrator complex processes the 3' end of snRNA
Equation: RNA polymerase II (phosphoserine-2,7):RPAP2:Integrator:LEC:CBCAP:capped pre-snRNA:Initiation factors:snRNA gene -> RNA polymerase II (phosphoserine-2,7):RPAP2:Integrator:LEC:Initiation factors:snRNA gene + CBCAP:capped snRNA U1,U2,U4,U4atac,U5,U11,U12
Takes place in: nucleoplasm
Enzyme or catalyst: RNA polymerase II (phosphoserine-2,7):RPAP2:Integrator:LEC:CBCAP:capped pre-snRNA:Initiation factors:snRNA gene, RNA endonuclease activity (active unit: Integrator)
Activated by: SSU72 | PCF11
Where:
  RNA polymerase II (phosphoserine-2,7):RPAP2:Integrator:LEC:Initiation factors:snRNA gene = complex of Initiation factors:CDK7:snRNA gene, RNA polymerase II (phospho-Ser2,7 CTD):RPRD1A,B:RPRD2:RPAP2:Integrator:LEC
  CBCAP:capped snRNA U1,U2,U4,U4atac,U5,U11,U12 = complex of SRRT, Cap Binding Complex (CBC), PHAX, 7-methylguanosine capped snRNA U1,U2,U4,U4atac,U5,U11,U12
  7-methylguanosine capped snRNA U1,U2,U4,U4atac,U5,U11,U12 = complex of Ghost homologue of U1,U2,U4,U4atac,U5,U11,U12 snRNA, m7G cap
References, PMID: 24270878, 22252320, 25675981, 16239144, 24097444

Participating genes (71): A0A0G2JXM2, A0A8I5ZQE4, A0A8I5ZXX1, A0A8I6A2X2, Ccnk, Ccnt2, Cdk7, Cdk9, Ell, Ell2, Ell3, Gtf2a1, Gtf2a2, Gtf2b, Gtf2e1, Gtf2e2, Gtf2f1, Gtf2f2, Ice2, Ints1, Ints10, Ints11, Ints12, Ints13, Ints14, Ints2, Ints3, Ints4, Ints5, Ints6, Ints7, Ints8, Ints9, M0RBH0, Nabp1, Nabp2, Ncbp1, Ncbp2, Pcf11, Phax, Polr2a, Polr2b, Polr2c, Polr2e, Polr2f, Polr2g, Polr2h, Polr2i, Polr2j, Pou2f1, Pou2f2, Rpap2, Rprd1a, Rprd1b, Rprd2, Snapc1, Snapc2, Snapc3, Snapc4, Sp1, Srrt, Ssu72, Supt4h1, Taf11, Taf13, Taf5, Taf6, Taf8, Taf9, Tbp, Zc3h8